Organism: Solanum tuberosum
Source: MapMan bin assignment (PLAZA 5.0)

Genes assigned to this bin (2):
- LOC102601763 (isovaleryl-CoA dehydrogenase, mitochondrial-like)
- LOC102589539 (2-methylacyl-CoA dehydrogenase, mitochondrial-like)

MapMan bin: Amino acid metabolism > degradation > branched-chain amino acid > isovaleryl-CoA-dehydrogenase (IVDH)
Identifier: 4.2.7.3
Parent bin: Amino acid metabolism > degradation > branched-chain amino acid
